Organism: Flavobacterium aciduliphilum. Proteins placed by automatic annotation (unreviewed entries).

Sub-pathway: GDP-L-fucose from GDP-alpha-D-mannose
Step 2 of 2: GDP-L-fucose synthase (EC 1.1.1.271). Genes: fcl (CLV55_11425, A0A328YD00)
  GDP-beta-L-fucose + NADP(+) = GDP-4-dehydro-alpha-D-rhamnose + NADPH + H(+) [RHEA:18885]

Pathway: GDP-L-fucose biosynthesis via de novo pathway (nucleotide-sugar biosynthesis) in Flavobacterium aciduliphilum.
